Pathway: Biotin metabolism - Fervidobacterium thailandense
KEGG pathway fthl00780
Organism: Fervidobacterium thailandense (Prokaryotes > Bacteria > Thermotogota > Fervidobacterium)
Projected from a reference pathway through KEGG orthologs, so not all of it need apply to this organism.
Only part of this genome's gene assignments is listed here.
Class: Metabolism > Metabolism of cofactors and vitamins

Reactions:
Malonyl-[acp] methyl ester => 3-Ketoglutaryl-[acp] methyl ester. Malonyl-[acp] methyl ester + Malonyl-[acyl-carrier protein] <=> 3-Ketoglutaryl-[acp] methyl ester + CO2 + Acyl-carrier protein (R10115, EC 2.3.1.179). Catalysed by 3-oxoacyl-[acyl-carrier-protein] synthase II: fabF (U0O82_04910).
3-Hydroxyglutaryl-[acp] methyl ester => Enoylglutaryl-[acp] methyl ester. 3-Hydroxyglutaryl-[acp] methyl ester <=> Enoylglutaryl-[acp] methyl ester + H2O (R10117, EC 4.2.1.59). Catalysed by 3-hydroxyacyl-[acyl-carrier-protein] dehydratase: fabZ (U0O82_04905).
Glutaryl-[acp] methyl ester => 3-Ketopimeloyl-[acp] methyl ester. Glutaryl-[acp] methyl ester + Malonyl-[acyl-carrier protein] <=> 3-Ketopimeloyl-[acp] methyl ester + CO2 + Acyl-carrier protein (R10119, EC 2.3.1.179). Catalysed by 3-oxoacyl-[acyl-carrier-protein] synthase II: fabF.
3-Hydroxypimeloyl-[acp] methyl ester => Enoylpimeloyl-[acp] methyl ester. 3-Hydroxypimeloyl-[acp] methyl ester <=> Enoylpimeloyl-[acp] methyl ester + H2O (R10121, EC 4.2.1.59). Catalysed by 3-hydroxyacyl-[acyl-carrier-protein] dehydratase: fabZ.
Dethiobiotin => Biotin. Dethiobiotin + Sulfur donor + 2 S-Adenosyl-L-methionine + 2 e- + 2 H+ <=> Biotin + 2 L-Methionine + 2 5'-Deoxyadenosine (R01078, EC 2.8.1.6). Catalysed by biotin synthase: hydE (U0O82_08765).
